# Vesicle trafficking > endocytic trafficking > ESCRT-mediated sorting > ESCRT-I complex > component VPS28

Organism: Marchantia polymorpha
Source: MapMan bin assignment (MapMan store resource 538)

Genes assigned to this bin (1):
- mapoly0186s0005

Identifier: 22.3.1.1.2
Parent bin: Vesicle trafficking > endocytic trafficking > ESCRT-mediated sorting > ESCRT-I complex
